Organism: Imhoffiella purpurea. Proteins placed by automatic annotation (unreviewed entries).

Sub-pathway: oxaloacetate from (S)-malate (quinone route)
Step 1 of 1: malate dehydrogenase (quinone) (EC 1.1.5.4). Genes: D779_0838 (W9VJA8)
  (S)-malate + a quinone = a quinol + oxaloacetate [RHEA:46012]

Sub-pathway: isocitrate from oxaloacetate
Step 1 of 2: citrate synthase (unknown stereospecificity) (EC 2.3.3.16); citrate (Si)-synthase (EC 2.3.3.1). Genes: D779_0846 (W9VCC1), D779_2756 (W9VVE0)
  oxaloacetate + acetyl-CoA + H2O = citrate + CoA + H(+) [RHEA:16845]
Step 1 of 2: citrate synthase (unknown stereospecificity) (EC 2.3.3.16); citrate (Si)-synthase (EC 2.3.3.1); 2-methylcitrate synthase (EC 2.3.3.5). Genes: D779_3264 (W9VAB1)
  oxaloacetate + acetyl-CoA + H2O = citrate + CoA + H(+) [RHEA:16845]
  propanoyl-CoA + oxaloacetate + H2O = (2S,3S)-2-methylcitrate + CoA + H(+) [RHEA:23780]
Step 2 of 2: aconitate hydratase (EC 4.2.1.3). Genes: D779_0556 (W9VJ52)
  citrate = D-threo-isocitrate [RHEA:10336]

Sub-pathway: succinate from succinyl-CoA (ligase route)
Step 1 of 1: succinate--CoA ligase (ADP-forming) (EC 6.2.1.5); succinate--CoA ligase (GDP-forming) (EC 6.2.1.4). Genes: sucC (D779_1509, W9VDZ0), sucD (D779_1508, W9VXR5)
  succinate + ATP + CoA = succinyl-CoA + ADP + phosphate [RHEA:17661]
  GTP + succinate + CoA = succinyl-CoA + GDP + phosphate [RHEA:22120]

Sub-pathway: fumarate from succinate (eukaryal route)
Step 1 of 1: succinate dehydrogenase (EC 1.3.5.1). Genes: D779_3516 (W9V2R4)
  a quinone + succinate = fumarate + a quinol [RHEA:40523]

Not placed at a step:
Other members. Genes: D779_3517 (W9VTB4)

Pathway: tricarboxylic acid cycle (carbohydrate metabolism) in Imhoffiella purpurea.
